A KEGG organism pathway
Organism: Corynebacterium canis (Prokaryotes > Bacteria > Actinomycetota > Corynebacterium)
Projected from a reference pathway through KEGG orthologs, so not all of it need apply to this organism.

Genes
* rpsA (CCANI_06415): 30S ribosomal protein S1 [K02945]
* rpsB (CCANI_08990): 30S ribosomal protein S2 [K02967]
* rpsC (CCANI_01800): 30S ribosomal protein S3 [K02982]
* rpsD (CCANI_02000): 30S ribosomal protein S4 [K02986]
* rpsE (CCANI_01945): 30S ribosomal protein S5 [K02988]
* rpsF (CCANI_13505): 30S ribosomal protein S6 [K02990]
* rpsG (CCANI_01705): 30S ribosomal protein S7 [K02992]
* rpsH (CCANI_01930): 30S ribosomal protein S8 [K02994]
* rpsI (CCANI_02065): 30S ribosomal protein S9 [K02996]
* rpsJ (CCANI_01765): 30S ribosomal protein S10 [K02946]
* rpsK (CCANI_01995): 30S ribosomal protein S11 [K02948]
* rpsL (CCANI_01700): 30S ribosomal protein S12 [K02950]
* rpsM (CCANI_01990): 30S ribosomal protein S13 [K02952]
* rpsN (CCANI_04015): 30S ribosomal protein S14 [K02954]
* rpsO (CCANI_08660): 30S ribosomal protein S15 [K02956]
* rpsP (CCANI_09100): 30S ribosomal protein S16 [K02959]
* rpsQ (CCANI_01815): 30S ribosomal protein S17 [K02961]
* rpsR1 (CCANI_04020): 30S ribosomal protein S18 1 [K02963]
* rpsS (CCANI_01790): 30S ribosomal protein S19 [K02965]
* rpsT (CCANI_10635): 30S ribosomal protein S20 [K02968]
* rplA (CCANI_01555): 50S ribosomal protein L1 [K02863]
* rplB (CCANI_01785): 50S ribosomal protein L2 [K02886]
* rplC (CCANI_01770): 50S ribosomal protein L3 [K02906]
* rplD (CCANI_01775): 50S ribosomal protein L4 [K02926]
* rplE (CCANI_01890): 50S ribosomal protein L5 [K02931]
* rplF (CCANI_01935): 50S ribosomal protein L6 [K02933]
* rplL (CCANI_01650): 50S ribosomal protein L7/L12 [K02935]
* rplI (CCANI_13495): 50S ribosomal protein L9 [K02939]
* rplJ (CCANI_01645): 50S ribosomal protein L10 [K02864]
* rplK (CCANI_01550): 50S ribosomal protein L11 [K02867]
* rplM (CCANI_02060): 50S ribosomal protein L13 [K02871]
* rplN (CCANI_01880): 50S ribosomal protein L14 [K02874]
* rplO (CCANI_01955): 50S ribosomal protein L15 [K02876]
* rplP (CCANI_01805): 50S ribosomal protein L16 [K02878]
* rplQ (CCANI_02010): 50S ribosomal protein L17 [K02879]
* rplR (CCANI_01940): 50S ribosomal protein L18 [K02881]
* rplS (CCANI_09035): 50S ribosomal protein L19 [K02884]
* rplT (CCANI_06515): 50S ribosomal protein L20 [K02887]
* rplU (CCANI_10760): 50S ribosomal protein L21 [K02888]
* rplV (CCANI_01795): 50S ribosomal protein L22 [K02890]
* rplW (CCANI_01780): 50S ribosomal protein L23 [K02892]
* rplX (CCANI_01885): 50S ribosomal protein L24 [K02895]
* rplY (CCANI_04510): 50S ribosomal protein L25 [K02897]
* rpmA (CCANI_10755): 50S ribosomal protein L27 [K02899]
* rpmB (CCANI_04005): 50S ribosomal protein L28 [K02902]
* rpmC (CCANI_01810): 50S ribosomal protein L29 [K02904]
* rpmD (CCANI_01950): 50S ribosomal protein L30 [K02907]
* rpmE2 (CCANI_04000): 50S ribosomal protein L31 type B [K02909]
* CCANI_03995: 50S ribosomal protein L32 [K02911]
* rpmG2 (CCANI_04010): 50S ribosomal protein L33 2 [K02913]
* rpmI (CCANI_06510): 50S ribosomal protein L35 [K02916]
* ykgO (CCANI_11470): 50S ribosomal protein L36 2 [K02919]
* CCANI_06625: 23S ribosomal RNA [K01980]

The pathway described above: Ribosome - Corynebacterium canis
KEGG pathway ccaw03010
Class: Genetic Information Processing > Translation
